Organism: Pyronema omphalodes CBS 100304. Proteins placed by automatic annotation (unreviewed entries).

Member: ribonucleoside-diphosphate reductase (EC 1.17.4.1). Genes: PCON_07770 (U4KZU6)
  a 2'-deoxyribonucleoside 5'-diphosphate + [thioredoxin]-disulfide + H2O = a ribonucleoside 5'-diphosphate + [thioredoxin]-dithiol [RHEA:23252]

Pathway: DNA replication (genetic information processing) in Pyronema omphalodes CBS 100304.
